Pathway: mTOR signaling pathway - Poecilia latipinna (sailfin molly)
KEGG pathway plai04150
Organism: Poecilia latipinna (sailfin molly) (Eukaryotes > Animals > Fishes > other Teleostei)
Genes are placed on KEGG's reference pathway by orthology. The organism may not use every step.
Class: Environmental Information Processing > Signal transduction

## Interactions and regulation (reference wiring, genes placed by orthology)
  Key: -> activation, -| inhibition, => induced expression, =| repressed expression, --- binding, -+- dissociation, ..> indirect effect, -/- lost interaction, ... state change.
  L-Leucine -| sesn2
  sesn2 -| mios group (mios, seh1l, wdr24, wdr59, sec13)
  mios group -| nprl2/nprl3/106936639 [DEPDC5]
  nprl2/nprl3/106936639 [DEPDC5] -| rraga
  rraga --- rragca/106961004 [RRAGC_D]
  L-Arginine -| castor1
  castor1 -| mios group
  castor1 --- castor2
  slc7a5/106960029 [SLC7A5] --- slc3a2a/slc3a2b/106963252 [SLC3A2]
  AMP -> prkaa1/prkaa2
  prkaa1/prkaa2 -> the complex of tsc1b/tsc2/106939200 [TSC1] + tbc1d7 (phosphorylation)
  prkaa1/prkaa2 -| mtor (phosphorylation)
  the complex of tsc1b/tsc2/106939200 [TSC1] + tbc1d7 -| rheb/rhebl1
  rheb/rhebl1 -> mtor
  mtor --- mlst8/106942740 [MLST8]; telo2; rptor; tti1
  mtor -> clip1a; grb10b; lpin2 group (lpin2, lpin1a, lpin1b, 106945104 [LPIN], 106954747 [LPIN]); rps6kb1b/rps6kb2/106949326 [RPS6KB] (phosphorylation)
  mtor -| ulk1/ulk1b/ulk2; eif4ebp1 (phosphorylation)
  telo2 --- tti1
  rps6kb1b/rps6kb2/106949326 [RPS6KB] -> eif4ba; rps6 (phosphorylation)
  the complex of stk11 + strada/stradb -> prkaa1/prkaa2 (phosphorylation)
  slc38a9 -> lamtor1 group (lamtor1, lamtor2, lamtor3, lamtor4, lamtor5)
  lamtor1 group -> the complex of rraga + rragca/106961004 [RRAGC_D]
  the complex of rraga + rragca/106961004 [RRAGC_D] -> mtor
  atp6v1ab group (atp6v1ab, atp6v1b2a, atp6v1c2, atp6v1c1a, atp6v1d, atp6v1e1a, atp6v1f, atp6v1g1, atp6v1h, 106952452 [ATPeV1A], 106963700 [ATPeV1B], 106949289 [ATPeV1C], 106937970 [ATPeV1E]) -> lamtor1 group
  fnip1 --- flcn
  the complex of flcn + fnip1 -> the complex of rraga + rragca/106961004 [RRAGC_D]
  skp2 -| rraga (ubiquitination)
  106940492 [RNF152]/106942262 [RNF152] -| rraga (ubiquitination)
  wnt1 group (wnt1, wnt2, wnt2ba, wnt3a, wnt3, wnt4b, wnt4, wnt5b, wnt6b, wnt7ab, wnt7aa, wnt10a, wnt10b, wnt11, wnt16, 106946636 [WNT2], 106941263 [WNT5], 106939313 [WNT11]) -> fzd3a group (fzd3a, fzd4, fzd5, fzd8a, fzd6, fzd10, fzd9b, 106939621 [FZD1_7], 106959643 [FZD1_7], 106950481 [FZD3], 106938638 [FZD5_8])
  fzd3a group -> dvl2 group (dvl2, dvl3b, dvl1, 106946946 [DVL])
  dvl2 group -| gsk3ba
  gsk3ba -> the complex of tsc1b/tsc2/106939200 [TSC1] + tbc1d7 (phosphorylation)
  106935001 [TNF] -> tnfrsf1a/106960027 [TNFRSF1A]
  tnfrsf1a/106960027 [TNFRSF1A] -> ikbkb
  ikbkb -| the complex of tsc1b/tsc2/106939200 [TSC1] + tbc1d7 (phosphorylation)
  deptor/106964925 [DEPTOR] -| mtor
  ptenb/106947673 [PTEN] -| Phosphatidylinositol-3,4,5-trisphosphate (phosphorylation)
  Phosphatidylinositol-3,4,5-trisphosphate -> pdpk1b/106936097 [PDPK1]
  pdpk1b/106936097 [PDPK1] -> akt1 group (akt1, akt3b, akt2, 106957375 [AKT]) (phosphorylation)
  akt1 group -> 106944810 [IKBKA]/106960919 [IKBKA]
  akt1 group -| akt1s1; the complex of tsc1b/tsc2/106939200 [TSC1] + tbc1d7 (phosphorylation)
  akt1s1 -| rptor; mtor
  106944810 [IKBKA]/106960919 [IKBKA] -> mtor (phosphorylation)
  mtor --- rictor
  mtor -> rhoab group (rhoab, 106959654 [RHOA], 106960220 [RHOA], 106960333 [RHOA], 106962714 [RHOA], 106964421 [RHOA]); prkcab group (prkcab, prkcaa, prkcbb, prkcg, 106939953 [PRKCB]); sgk1/106935479 [SGK1]/106963873 [SGK1] (phosphorylation)
  rictor --- mapkap1; prr5a/106943914 [PRR5]
  igf3 group (igf3, igf1, ins, 106941837 [INS]) -> igf1ra/insra/106949861 [IGF1R]
  igf1ra/insra/106949861 [IGF1R] -> grb2b
  grb2b -> sos2/106961022 [SOS]
  sos2/106961022 [SOS] -> hras/kras/106951627 [KRAS]
  hras/kras/106951627 [KRAS] -> braf/raf1a
  braf/raf1a -> map2k1/map2k2a (phosphorylation)
  map2k1/map2k2a -> mapk1/mapk3 (phosphorylation)
  mapk1/mapk3 -> rps6kal group (rps6kal, rps6ka3b, rps6ka1, 106964557 [RPS6KA]) (phosphorylation)
  mapk1/mapk3 -| the complex of tsc1b/tsc2/106939200 [TSC1] + tbc1d7 (phosphorylation)
  rps6kal group -| the complex of tsc1b/tsc2/106939200 [TSC1] + tbc1d7 (phosphorylation)
  grb10b -| igf1ra/insra/106949861 [IGF1R]
  pik3cd group (pik3cd, pik3cb, pik3r3, pik3r1, 106934590 [PIK3CA_B_D], 106946032 [PIK3CA_B_D], 106962003 [PIK3CA_B_D], 106935202 [PIK3R1_2_3], 106938218 [PIK3R1_2_3], 106941461 [PIK3R1_2_3], 106954316 [PIK3R1_2_3]) -> Phosphatidylinositol-3,4,5-trisphosphate
  pik3cd group -> mtor (phosphorylation)

## Genes
  106946636: wingless-type MMTV integration site family, member 2 [K00182]
  wnt2 (106953496): wingless-type MMTV integration site family, member 2 [K00182]
  wnt2ba (106955533): wingless-type MMTV integration site family, member 2 [K00182]
  wnt3a (106940856): wingless-type MMTV integration site family, member 3 [K00312]
  wnt3 (106945114): wingless-type MMTV integration site family, member 3 [K00312]
  wnt4b (106951122): wingless-type MMTV integration site family, member 4 [K00408]
  wnt4 (106964682): wingless-type MMTV integration site family, member 4 [K00408]
  106941263: protein Wnt-5a isoform X1 [K00444]
  wnt5b (106962322): protein Wnt-5b isoform X1 [K00444]
  wnt6b (106948454): wingless-type MMTV integration site family, member 6 [K00445]
  wnt7ab (106948082): protein Wnt-7a [K00572]
  wnt7aa (106963944): protein Wnt-7a-like [K00572]
  106934590: phosphatidylinositol 4,5-bisphosphate 3-kinase catalytic subunit alpha isoform [K00922; EC 2.7.1.153]
  106946032: phosphatidylinositol 4,5-bisphosphate 3-kinase catalytic subunit alpha isoform-like [K00922; EC 2.7.1.153]
  pik3cd (106949471): phosphatidylinositol 4,5-bisphosphate 3-kinase catalytic subunit delta isoform isoform X1 [K00922; EC 2.7.1.153]
  pik3cb (106956787): phosphatidylinositol 4,5-bisphosphate 3-kinase catalytic subunit beta isoform [K00922; EC 2.7.1.153]
  106962003: phosphatidylinositol 4,5-bisphosphate 3-kinase catalytic subunit alpha isoform-like [K00922; EC 2.7.1.153]
  106947673: phosphatidylinositol 3,4,5-trisphosphate 3-phosphatase and dual-specificity protein phosphatase PTEN isoform X1 [K01110; EC 3.1.3.16, 3.1.3.48, 3.1.3.67]
  ptenb (106963907): phosphatidylinositol 3,4,5-trisphosphate 3-phosphatase and dual-specificity protein phosphatase PTEN isoform X1 [K01110; EC 3.1.3.16, 3.1.3.48, 3.1.3.67]
  wnt10a (106948463): wingless-type MMTV integration site family, member 10 [K01357]
  wnt10b (106955350): wingless-type MMTV integration site family, member 10 [K01357]
  106939313: wingless-type MMTV integration site family, member 11 [K01384]
  wnt11 (106951575): wingless-type MMTV integration site family, member 11 [K01384]
  wnt16 (106938913): wingless-type MMTV integration site family, member 16 [K01558]
  atp6v1h (106964954): V-type H+-transporting ATPase subunit H [K02144]
  atp6v1ab (106944636): V-type proton ATPase catalytic subunit A [K02145; EC 7.1.2.2]
  106952452: V-type proton ATPase catalytic subunit A-like [K02145; EC 7.1.2.2]
  106963700: V-type proton ATPase subunit B, brain isoform-like [K02147]
  atp6v1b2a (106964382): V-type proton ATPase subunit B, brain isoform [K02147]
  106949289: V-type H+-transporting ATPase subunit C [K02148]
  atp6v1c2 (106953967): V-type H+-transporting ATPase subunit C [K02148]
  atp6v1c1a (106964539): V-type H+-transporting ATPase subunit C [K02148]
  atp6v1d (106957938): V-type H+-transporting ATPase subunit D [K02149]
  106937970: V-type H+-transporting ATPase subunit E [K02150]
  atp6v1e1a (106960518): V-type H+-transporting ATPase subunit E [K02150]
  atp6v1f (106946389): V-type H+-transporting ATPase subunit F [K02151]
  atp6v1g1 (106941066): V-type H+-transporting ATPase subunit G [K02152]
  fzd3a (106947511): frizzled 3 [K02329]
  106950481: frizzled 3 [K02329]
  dvl2 (106945530): segment polarity protein dishevelled [K02353]
  106946946: segment polarity protein dishevelled [K02353]
  dvl3b (106951513): segment polarity protein dishevelled [K02353]
  dvl1 (106954258): segment polarity protein dishevelled [K02353]
  fzd4 (106955564): frizzled 4 [K02354]
  fzd5 (106935843): frizzled 5/8 [K02375]
  106938638: frizzled 5/8 [K02375]
  fzd8a (106964702): frizzled 5/8 [K02375]
  fzd6 (106950888): frizzled 6 [K02376]
  106939621: frizzled-7-A-like [K02432]
  106959643: frizzled-1-like [K02432]
  106935202: phosphoinositide-3-kinase regulatory subunit alpha/beta/delta [K02649]
  106938218: phosphoinositide-3-kinase regulatory subunit alpha/beta/delta [K02649]
  pik3r3 (106938435): phosphatidylinositol 3-kinase regulatory subunit gamma isoform X1 [K02649]
  106941461: phosphoinositide-3-kinase regulatory subunit alpha/beta/delta [K02649]
  pik3r1 (106947213): phosphoinositide-3-kinase regulatory subunit alpha/beta/delta [K02649]
  106954316: phosphoinositide-3-kinase regulatory subunit alpha/beta/delta [K02649]
  prkcab (106957043): protein kinase C alpha type isoform X1 [K02677; EC 2.7.11.13]
  prkcaa (106957385): protein kinase C alpha type isoform X1 [K02677; EC 2.7.11.13]
  hras (106953713): GTPase HRas [K02833]
  fzd10 (106934452): frizzled 9/10 [K02842]
  fzd9b (106945715): frizzled 9/10 [K02842]
  rps6 (106948263): small subunit ribosomal protein S6e [K02991]
  gsk3ba (106959387): glycogen synthase kinase-3 beta isoform X1 [K03083; EC 2.7.11.26]
  sos2 (106946985): son of sevenless homolog 2 isoform X1 [K03099]
  106961022: son of sevenless homolog 1-like [K03099]
  106935001: tumor necrosis factor superfamily, member 2 [K03156]
  tnfrsf1a (106955764): tumor necrosis factor receptor superfamily member 1A [K03158]
  106960027: tumor necrosis factor receptor superfamily member 1A [K03158]
  wnt1 (106955351): wingless-type MMTV integration site family, member 1 [K03209]
  eif4ba (106952771): translation initiation factor 4B [K03258]
  skp2 (106956194): S-phase kinase-associated protein 2 isoform X1 [K03875]
  grb2b (106959601): growth factor receptor-bound protein 2 [K04364]
  braf (106939408): serine/threonine-protein kinase B-raf isoform X1 [K04365; EC 2.7.11.1]
  raf1a (106948092): RAF proto-oncogene serine/threonine-protein kinase isoform X1 [K04366; EC 2.7.11.1]
  map2k1 (106956367): dual specificity mitogen-activated protein kinase kinase 1 [K04368; EC 2.7.12.2]
  map2k2a (106959224): dual specificity mitogen-activated protein kinase kinase 2 [K04369; EC 2.7.12.2]
  lamtor3 (106935488): ragulator complex protein LAMTOR3 [K04370]
  mapk1 (106947478): mitogen-activated protein kinase 1 [K04371; EC 2.7.11.24]
  mapk3 (106957415): mitogen-activated protein kinase 1-like [K04371; EC 2.7.11.24]
  rps6kal (106936744): ribosomal protein S6 kinase alpha-6 isoform X1 [K04373; EC 2.7.11.1]
  rps6ka3b (106937152): ribosomal protein S6 kinase alpha-3 isoform X1 [K04373; EC 2.7.11.1]
  rps6ka1 (106956531): ribosomal protein S6 kinase alpha-1 isoform X1 [K04373; EC 2.7.11.1]
  106964557: ribosomal protein S6 kinase alpha-2-like [K04373; EC 2.7.11.1]
  akt1 (106953637): RAC-alpha serine/threonine-protein kinase [K04456; EC 2.7.11.1]
  106957375: RAC-gamma serine/threonine-protein kinase [K04456; EC 2.7.11.1]
  akt3b (106962362): RAC-gamma serine/threonine-protein kinase isoform X1 [K04456; EC 2.7.11.1]
  akt2 (106964589): RAC-beta serine/threonine-protein kinase [K04456; EC 2.7.11.1]
  106944810: inhibitor of nuclear factor kappa-B kinase subunit alpha-like [K04467; EC 2.7.11.10]
  106960919: inhibitor of nuclear factor kappa-B kinase subunit alpha-like [K04467; EC 2.7.11.10]
  106959654: rho-related GTP-binding protein RhoA-A-like [K04513]
  106960220: rho-related GTP-binding protein RhoA-C isoform X1 [K04513]
  106960333: transforming protein RhoA [K04513]
  106962714: rho-related GTP-binding protein RhoA-D isoform X1 [K04513]
  106964421: rho-related GTP-binding protein RhoC-like [K04513]
  rhoab (106965113): rho-related GTP-binding protein RhoA-B-like [K04513]
  ins (106937878): insulin isoform X1 [K04526]
  106941837: insulin-like [K04526]
  insra (106960374): insulin receptor [K04527; EC 2.7.10.1]
  rps6kb1b (106935514): ribosomal protein S6 kinase beta-1-like [K04688; EC 2.7.11.1]
  rps6kb2 (106938994): ribosomal protein S6 kinase beta-2 [K04688; EC 2.7.11.1]
  106949326: ribosomal protein S6 kinase beta-1-like [K04688; EC 2.7.11.1]
  106949861: insulin-like growth factor 1 receptor [K05087; EC 2.7.10.1]
  igf1ra (106956234): insulin-like growth factor 1 receptor [K05087; EC 2.7.10.1]
  igf3 (106949561): insulin-like growth factor 1 [K05459]
  igf1 (106960769): insulin-like growth factor I [K05459]
  106936097: 3-phosphoinositide-dependent protein kinase 1-like isoform X1 [K06276; EC 2.7.11.1]
  pdpk1b (106940164): 3-phosphoinositide-dependent protein kinase 1 isoform X1 [K06276; EC 2.7.11.1]
  slc3a2a (106947989): 4F2 cell-surface antigen heavy chain isoform X1 [K06519]
  slc3a2b (106949990): 4F2 cell-surface antigen heavy chain-like [K06519]
  106963252: 4F2 cell-surface antigen heavy chain-like [K06519]
  prkaa1 (106951720): 5'-AMP-activated protein kinase catalytic subunit alpha-1 [K07198; EC 2.7.11.31]
  prkaa2 (106952592): 5'-AMP-activated protein kinase catalytic subunit alpha-2 [K07198; EC 2.7.11.31]
  mtor (106962530): serine/threonine-protein kinase mTOR [K07203; EC 2.7.11.1]
  rptor (106952159): regulatory associated protein of mTOR [K07204]
  eif4ebp1 (106959545): eukaryotic translation initiation factor 4E-binding protein 1-like [K07205]
  106939200: hamartin-like isoform X1 [K07206]
  tsc1b (106942232): hamartin-like [K07206]
  tsc2 (106939438): tuberin isoform X1 [K07207]
  rheb (106945317): Ras homolog enriched in brain [K07208]
  rhebl1 (106954772): Ras homolog enriched in brain [K07208]
  ikbkb (106956804): inhibitor of nuclear factor kappa-B kinase subunit beta [K07209; EC 2.7.11.10]
  stk11 (106935695): serine/threonine-protein kinase STK11 [K07298; EC 2.7.11.1]
  kras (106935770): GTPase KRas [K07827]
  106951627: GTPase KRas [K07827]
  mlst8 (106939985): target of rapamycin complex subunit LST8 [K08266]
  106942740: target of rapamycin complex subunit LST8 [K08266]
  rictor (106949582): rapamycin-insensitive companion of mTOR [K08267]
  ulk2 (106936650): serine/threonine-protein kinase ULK2 isoform X1 [K08269; EC 2.7.11.1]
  strada (106960606): STE20-related kinase adapter protein alpha isoform X1 [K08271]
  flcn (106953525): folliculin [K09594]
  clip1a (106936460): CAP-Gly domain-containing linker protein 1-like isoform X1 [K10421]
  telo2 (106947557): telomere length regulation protein [K11137]
  106935479: serine/threonine-protein kinase Sgk1-like [K13302; EC 2.7.11.1]
  sgk1 (106945799): serine/threonine-protein kinase Sgk1 isoform X1 [K13302; EC 2.7.11.1]
  106963873: serine/threonine-protein kinase Sgk1-like isoform X1 [K13302; EC 2.7.11.1]
  slc7a5 (106949631): large neutral amino acids transporter small subunit 1 [K13780]
  106960029: large neutral amino acids transporter small subunit 1-like [K13780]
  sec13 (106952147): protein SEC13 homolog [K14004]
  seh1l (106958673): nucleoporin SEH1 [K14299]
  slc38a9 (106935998): sodium-coupled neutral amino acid transporter 9 [K14995]
  106940492: E3 ubiquitin-protein ligase RNF152-like [K15705; EC 2.3.2.27]
  106942262: E3 ubiquitin-protein ligase RNF152-like [K15705; EC 2.3.2.27]
  lpin2 (106941658): phosphatidate phosphatase LPIN2-like isoform X1 [K15728; EC 3.1.3.4]
  106945104: phosphatidate phosphatase LPIN2-like [K15728; EC 3.1.3.4]
  lpin1a (106950468): phosphatidate phosphatase LPIN1-like isoform X1 [K15728; EC 3.1.3.4]
  106954747: phosphatidate phosphatase LPIN2-like isoform X1 [K15728; EC 3.1.3.4]
  lpin1b (106957333): phosphatidate phosphatase LPIN1 isoform X1 [K15728; EC 3.1.3.4]
  akt1s1 (106965250): proline-rich AKT1 substrate 1 [K16184]
  rraga (106955731): Ras-related GTP-binding protein A/B [K16185]
  rragca (106948722): Ras-related GTP-binding protein C/D [K16186]
  106961004: Ras-related GTP-binding protein C/D [K16186]
  lamtor5 (106946534): ragulator complex protein LAMTOR5 [K16344]
  stradb (106964411): STE20-related kinase adapter protein beta-like isoform X1 [K17532]
  106939953: protein kinase C beta type isoform X1 [K19662; EC 2.7.11.13]
  prkcbb (106947619): protein kinase C beta type isoform X1 [K19662; EC 2.7.11.13]
  prkcg (106938420): protein kinase C gamma type-like isoform X1 [K19663; EC 2.7.11.13]
  grb10b (106949534): growth factor receptor-bound protein 10-like [K20064]
  sesn2 (106960824): sestrin 2 [K20394]
  tbc1d7 (106952531): TBC1 domain family member 7 [K20396]
  lamtor1 (106958868): ragulator complex protein LAMTOR1 [K20397]
  lamtor2 (106951779): ragulator complex protein LAMTOR2 [K20398]
  lamtor4 (106946390): ragulator complex protein LAMTOR4 [K20399]
  fnip1 (106950549): folliculin-interacting protein 1 [K20400]
  deptor (106960519): DEP domain-containing mTOR-interacting protein [K20402]
  106964925: DEP domain-containing mTOR-interacting protein [K20402]
  tti1 (106948606): TELO2-interacting protein 1 [K20403]
  106936639: SEA/GATOR complex protein SEA1/DEPDC5 [K20404]
  nprl2 (106957311): nitrogen permease regulator 2 [K20405]
  nprl3 (106958388): nitrogen permease regulator 3 [K20406]
  mios (106958616): SEA/GATOR complex protein SEA4/MIOS [K20407]
  wdr24 (106936082): SEA/GATOR complex protein SEA2/WDR24 [K20408]
  wdr59 (106943201): SEA/GATOR complex protein SEA3/WDR59 [K20409]
  mapkap1 (106936722): target of rapamycin complex 2 subunit MAPKAP1/AVO1 [K20410]
  106943914: proline-rich protein 5 [K20411]
  prr5a (106963152): proline-rich protein 5 [K20411]
  ulk1 (106935279): serine/threonine-protein kinase ULK1 isoform X1 [K21357; EC 2.7.11.1]
  ulk1b (106941702): serine/threonine-protein kinase ULK1-like isoform X1 [K21357; EC 2.7.11.1]
  castor1 (106945255): cytosolic arginine sensor for mTORC1 subunit 1 [K23080]
  castor2 (106936937): cytosolic arginine sensor for mTORC1 subunit 2 [K23081]
